MapMan bin: Protein modification > cysteine disulfide formation > mitochondrion > disulfide carrier protein (MIA40)
Species: Eucalyptus grandis
Database: MapMan bin assignment (PLAZA 5.0)
Identifier: 18.12.3.2
Parent bin: Protein modification > cysteine disulfide formation > mitochondrion

Genes assigned to this bin (1):
- LOC104454037 (mitochondrial intermembrane space import and assembly protein 40 homolog)
